MapMan bin: Protein homeostasis > protein quality control > Hsp60 chaperone system > chaperone (Hsp60)
Species: Chenopodium quinoa
Database: MapMan bin assignment (PLAZA 5.0)
Identifier: 19.1.7.1
Parent bin: Protein homeostasis > protein quality control > Hsp60 chaperone system

Genes assigned to this bin (13):
AUR62035925 LOC110729844 LOC110692481 LOC110727170 LOC110702678 AUR62038141 AUR62022174 LOC110699166 LOC110715011 LOC110730940 LOC110684320 LOC110711800 LOC110726810
